Pathway: Tyrosine metabolism - Pigmentiphaga aceris
KEGG pathway pacr00350
Organism: Pigmentiphaga aceris (Prokaryotes > Bacteria > Betaproteobacteria > Pigmentiphaga)
Projected from a reference pathway through KEGG orthologs, so not all of it need apply to this organism.
Class: Metabolism > Amino acid metabolism

Tyrosine degradation, tyrosine => homogentisate (module M00044, complete in this genome):
1. L-Tyrosine <=> 3-(4-Hydroxyphenyl)pyruvate. L-Tyrosine + 2-Oxoglutarate <=> 3-(4-Hydroxyphenyl)pyruvate + L-Glutamate (R00734, EC 2.6.1.1, 2.6.1.57, 2.6.1.9). Catalysed by aspartate aminotransferase: FXN63_06400, FXN63_21660, FXN63_23765; histidinol-phosphate aminotransferase: FXN63_19600, FXN63_21305; aromatic-amino-acid transaminase: FXN63_01715, FXN63_08680.
2. 3-(4-Hydroxyphenyl)pyruvate => Homogentisate. 3-(4-Hydroxyphenyl)pyruvate + Oxygen <=> Homogentisate + CO2 (R02521, EC 1.13.11.27). Catalysed by 4-hydroxyphenylpyruvate dioxygenase: hppD (FXN63_01705), FXN63_25350.
3. Homogentisate => 4-Maleylacetoacetate. Homogentisate + Oxygen <=> 4-Maleylacetoacetate (R02519, EC 1.13.11.5). Catalysed by homogentisate 1,2-dioxygenase: FXN63_22980.
4. 4-Maleylacetoacetate <=> 4-Fumarylacetoacetate (R03181, EC 5.2.1.2). Catalysed by maleylacetoacetate isomerase: maiA (FXN63_22970).
5. 4-Fumarylacetoacetate => Acetoacetate + Fumarate. Acetoacetate + Fumarate <=> 4-Fumarylacetoacetate + H2O (R01364, EC 3.7.1.2). Catalysed by fumarylacetoacetase: fahA (FXN63_22975).

Further reactions:
* 2,5-Dihydroxybenzoate => Maleylpyruvate. 2,5-Dihydroxybenzoate + Oxygen <=> Maleylpyruvate (R02656, EC 1.13.11.4). Catalysed by gentisate 1,2-dioxygenase: FXN63_10940, FXN63_07940.
* 3-Fumarylpyruvate => Pyruvate + Fumarate. 3-Fumarylpyruvate + H2O <=> Fumarate + Pyruvate (R01085, EC 3.7.1.20). Catalysed by fumarylpyruvate hydrolase: FXN63_21315.
* 2,4-Dihydroxyhept-2-enedioate => Succinate semialdehyde. Succinate semialdehyde + Pyruvate <=> 2,4-Dihydroxyhept-2-enedioate (R01647, EC 4.1.2.52). Catalysed by 4-hydroxy-2-oxoheptanedioate aldolase: hpaI (FXN63_09230).
* Succinate semialdehyde => Succinate. Succinate semialdehyde + NAD+ + H2O <=> Succinate + NADH + H+ (R00713, EC 1.2.1.16). Catalysed by succinate-semialdehyde dehydrogenase / glutarate-semialdehyde dehydrogenase: FXN63_17810, gabD (FXN63_24055), FXN63_13170.
* Succinate semialdehyde => Succinate. Succinate semialdehyde + NADP+ + H2O <=> Succinate + NADPH + H+ (R00714, EC 1.2.1.16, 1.2.1.79). Catalysed by succinate-semialdehyde dehydrogenase / glutarate-semialdehyde dehydrogenase: FXN63_17810, gabD, FXN63_13170.
* 3,4-Dihydroxyphenylethyleneglycol <=> 3,4-Dihydroxymandelaldehyde. 3,4-Dihydroxyphenylethyleneglycol + NAD+ <=> 3,4-Dihydroxymandelaldehyde + NADH + H+ (R04880, EC 1.1.1.1). Catalysed by S-(hydroxymethyl)glutathione dehydrogenase / alcohol dehydrogenase: FXN63_23700; alcohol dehydrogenase, propanol-preferring: adhP (FXN63_14370).

Modules complete in this genome:
* Tyrosine degradation, tyrosine => homogentisate (M00044)
